# Photosynthesis > photophosphorylation > linear electron flow

Organism: Oryza sativa ssp. japonica
Source: MapMan bin assignment (PLAZA 5.0)

Photosynthesis > photophosphorylation > linear electron flow > ferredoxin electron carrier activities (8):
LOC4334701, LOC4344439, LOC4333624, LOC4338930, Os07g0251500, LOC4333746, LOC9270637, LOC4335779

Photosynthesis > photophosphorylation > linear electron flow > ferredoxin-NADP reductase (FNR) activity (5):
LOC4347935, LOC4328925, LFNR1, LOC4326442, LOC4328000

Identifier: 1.1.5
Parent bin: Photosynthesis > photophosphorylation
Child terms with annotated genes: Photosynthesis > photophosphorylation > linear electron flow > ferredoxin electron carrier activities (8); Photosynthesis > photophosphorylation > linear electron flow > ferredoxin-NADP reductase (FNR) activity (5)
